EMBL GEMs Kribbella flavida DSM 17836: Cysteine Metabolism
Organism: Kribbella flavida DSM 17836
9 reactions and 20 genes.
The model file names no subsystems; reactions are grouped by the subsystem or pathway that their identifiers have in BiGG, VMH, KEGG or MetaCyc, so a group may be only a fragment of its pathway.

1. Alanyl aminopeptidase (cys-gly), EC 3.4.13.18
   Cys-Gly + H2O -> L-Cysteine + Glycine  (cytosol)
   Genes: WP_012919880.1 or WP_012920314.1 or WP_012923065.1

2. Cysteine Desulfhydrase, EC 4.4.1.8
   L-Cysteine + H2O -> Hydrogen sulfide + Ammonium + Pyruvate  (cytosol)
   Genes: WP_012920144.1 or WP_012924473.1 or WP_063822782.1

3. Cysteine synthase, EC 2.5.1.65
   O-Acetyl-L-serine + Hydrogen sulfide -> Acetate + L-Cysteine + H+  (cytosol)
   Genes: WP_012919491.1 or WP_012923869.1 or WP_041290589.1

4. Cysteine transaminase, EC 2.6.1.3
   2-Oxoglutarate + L-Cysteine <-> L-Glutamate + Mercaptopyruvate  (cytosol)
   Genes: WP_012919512.1

5. Sulfate adenyltransferase, EC 2.7.7.4
   ATP + GTP + H2O + Sulfate -> Adenosine 5'-phosphosulfate + GDP + Phosphate + Diphosphate  (cytosol)
   Genes: WP_012923689.1 or (WP_012920340.1 and WP_012920341.1)

6. Adenylyl-sulfate kinase, EC 2.7.1.25
   Adenosine 5'-phosphosulfate + ATP -> ADP + H+ + 3'-Phosphoadenylyl sulfate  (cytosol)
   Genes: WP_012921746.1 or WP_085956251.1 or (WP_012920340.1 and WP_012920341.1)

7. Phosphoadenylyl-sulfate reductase (thioredoxin), EC 1.8.4.8
   3'-Phosphoadenylyl sulfate + Reduced thioredoxin -> 2 H+ + Adenosine 3',5'-bisphosphate + Sulfite + Oxidized thioredoxin  (cytosol)
   Genes: WP_012920179.1 or WP_012920942.1

8. 3',5'-bisphosphate nucleotidase, EC 3.1.3.7
   H2O + Adenosine 3',5'-bisphosphate -> AMP + Phosphate  (cytosol)
   Genes: WP_012918866.1 or WP_012920339.1

9. Serine O-acetyltransferase, EC 2.3.1.30
   Acetyl-CoA + L-Serine <-> O-Acetyl-L-serine + CoA  (cytosol)
   Genes: WP_012920901.1

Genes: WP_012921746.1, WP_085956251.1, WP_012920340.1, WP_012920341.1, WP_012919880.1, WP_012920314.1, WP_012923065.1, WP_012918866.1, WP_012920339.1, WP_012920144.1, WP_012924473.1, WP_063822782.1, WP_012919491.1, WP_012923869.1, WP_041290589.1, WP_012919512.1, WP_012920179.1, WP_012920942.1, WP_012923689.1, WP_012920901.1